Nucleotide Salvage Pathway in Streptococcus ovis DSM 16829
Subsystem of EMBL GEMs Streptococcus ovis DSM 16829, a genome-scale metabolic model of Streptococcus ovis DSM 16829. It holds 72 reactions and 36 genes.
The model file names no subsystems; reactions are grouped by the subsystem or pathway that their identifiers have in BiGG, VMH, KEGG or MetaCyc, so a group may be only a fragment of its pathway.

- AMP + ATP ⇌ 2 ADP in the cytosol. Adenylate kinase (EC 2.7.4.3), encoded by WP_018377723.1.
- AMP + GTP ⇌ ADP + GDP in the cytosol. Adentylate kinase (GTP) (EC 2.7.4.4), no gene assigned.
- ATP + H+ + H2O → ITP + Ammonium in the cytosol. ATP amine hydrolysis (spontaneous) (EC 3.5.4.18), spontaneous (no gene).
- AMP + ITP ⇌ ADP + IDP in the cytosol. Adentylate kinase (ITP), no gene assigned.
- H2O + ITP → H+ + IDP + Phosphate in the cytosol. Nucleoside-triphosphatase (ITP) (EC 3.6.1.5), encoded by WP_018378949.1.
- H2O + ITP → H+ + IMP + Diphosphate in the cytosol. Nucleoside triphosphate pyrophosphorylase (itp) (EC 3.6.1.8), encoded by WP_018377063.1.
- H2O + IMP → Inosine + Phosphate in the cytosol. 5'-nucleotidase (IMP) (EC 3.1.3.5), encoded by WP_018377110.1.
- Inosine + Phosphate ⇌ Hypoxanthine + Alpha-D-Ribose 1-phosphate in the cytosol. Purine-nucleoside phosphorylase (Inosine) (EC 2.4.2.15), encoded by WP_018378220.1 or WP_018378222.1.
- Hypoxanthine + 5-Phospho-alpha-D-ribose 1-diphosphate → IMP + Diphosphate in the cytosol. Hypoxanthine phosphoribosyltransferase (Hypoxanthine) (EC 2.4.2.8), encoded by WP_018377665.1.
- Deoxyinosine + Phosphate ⇌ 2-Deoxy-D-ribose 1-phosphate + Hypoxanthine in the cytosol. Purine-nucleoside phosphorylase (Deoxyinosine) (EC 2.4.2.4), encoded by WP_018378220.1 or WP_018378222.1.
- Deoxyuridine + Phosphate ⇌ 2-Deoxy-D-ribose 1-phosphate + Uracil in the cytosol. Deoxyuridine phosphorylase (EC 2.4.2.4), encoded by WP_018378220.1 or WP_018378222.1 or WP_018378767.1.
- Deoxyadenosine + Phosphate ⇌ 2-Deoxy-D-ribose 1-phosphate + Adenine in the cytosol. Purine-nucleoside phosphorylase (Deoxyadenosine) (EC 2.4.2.1), encoded by WP_018378220.1 or WP_018378222.1.
- Deoxyguanosine + Phosphate ⇌ 2-Deoxy-D-ribose 1-phosphate + Guanine in the cytosol. Purine-nucleoside phosphorylase (Deoxyguanosine) (EC 2.4.2.4), encoded by WP_018378220.1 or WP_018378222.1.
- Phosphate + Thymidine ⇌ 2-Deoxy-D-ribose 1-phosphate + Thymine in the cytosol. Thymidine phosphorylase (EC 2.4.2.4), encoded by WP_018378767.1.
- Guanine + 5-Phospho-alpha-D-ribose 1-diphosphate → GMP + Diphosphate in the cytosol. Guanine phosphoribosyltransferase (EC 2.4.2.8), encoded by WP_018377665.1 or WP_018379062.1 or WP_026217437.1.
- ATP + GMP ⇌ ADP + GDP in the cytosol. Guanylate kinase (GMP:ATP) (EC 2.7.4.8), encoded by WP_018377804.1.
- GMP + H2O → Guanosine + Phosphate in the cytosol. 5'-nucleotidase (GMP) (EC 3.1.3.5), encoded by WP_018377110.1.
- Guanosine + Phosphate ⇌ Guanine + Alpha-D-Ribose 1-phosphate in the cytosol. Purine-nucleoside phosphorylase (Guanosine) (EC 2.4.2.15), encoded by WP_018378220.1 or WP_018378222.1.
- Adenosine + Phosphate ⇌ Adenine + Alpha-D-Ribose 1-phosphate in the cytosol. Purine-nucleoside phosphorylase (Adenosine) (EC 2.4.2.1), encoded by WP_018378220.1 or WP_018378222.1.
- Adenine + 5-Phospho-alpha-D-ribose 1-diphosphate → AMP + Diphosphate in the cytosol. Adenine phosphoribosyltransferase (EC 2.4.2.8), encoded by WP_018379062.1 or WP_026217437.1.
- Phosphate + Xanthosine ⇌ Alpha-D-Ribose 1-phosphate + Xanthine in the cytosol. Purine-nucleoside phosphorylase (Xanthosine) (EC 2.4.2.1), encoded by WP_018378220.1 or WP_018378222.1.
- Phosphate + Uridine ⇌ Alpha-D-Ribose 1-phosphate + Uracil in the cytosol. Pyrimidine-nucleoside phosphorylase (uracil) (EC 2.4.2.3), encoded by WP_018378767.1.
- 5-Phospho-alpha-D-ribose 1-diphosphate + Uracil → Diphosphate + UMP in the cytosol. Uracil phosphoribosyltransferase (EC 2.4.2.9), encoded by WP_018378142.1 or WP_018378381.1.
- H2O + UMP → Phosphate + Uridine in the cytosol. 5'-nucleotidase (UMP) (EC 3.1.3.5), encoded by WP_018377097.1 or WP_018377110.1 or WP_018378027.1.
- ATP + Uridine → ADP + H+ + UMP in the cytosol. Uridine kinase  ATPUridine (EC 2.7.1.48), encoded by WP_018377122.1 or WP_018377792.1.
- ATP + UMP ⇌ ADP + UDP in the cytosol. UMP kinase (EC 2.7.4.4), encoded by WP_018379033.1 or WP_083903889.1.
- GTP + Uridine → GDP + H+ + UMP in the cytosol. Uridine kinase (GTP:Uridine) (EC 2.7.1.48), encoded by WP_018377122.1 or WP_018377792.1.
- 5-Phospho-alpha-D-ribose 1-diphosphate + Xanthine → Diphosphate + Xanthosine 5'-phosphate in the cytosol. Xanthine phosphoribosyltransferase (EC 2.4.2.8), encoded by WP_018378701.1.
- H2O + Xanthosine 5'-phosphate → Phosphate + Xanthosine in the cytosol. 5'-nucleotidase (XMP) (EC 3.1.3.5), encoded by WP_018377110.1.
- Cytosine + H+ + H2O → Ammonium + Uracil in the cytosol. Cytosine deaminase (EC 3.5.4.1), encoded by WP_018377511.1.
- ATP + CMP ⇌ ADP + CDP in the cytosol. Cytidylate kinase (CMP) (EC 2.7.4.25), encoded by WP_018379033.1.
- CDP + Reduced thioredoxin → DCDP + H2O + Oxidized thioredoxin in the cytosol. Ribonucleoside-diphosphate reductase (CDP) (EC 1.17.4.1), encoded by WP_018378302.1 and WP_042361639.1.
- ATP + DCMP ⇌ ADP + DCDP in the cytosol. Cytidylate kinase (dCMP) (EC 2.7.4.25), encoded by WP_018379033.1.
- ATP + DAMP ⇌ ADP + DADP in the cytosol. Deoxyadenylate kinase (EC 2.7.4.3), encoded by WP_018377723.1 or WP_018378157.1.
- GTP + H+ + H2O → Ammonium + XTP in the cytosol. GTP amine hydrolysis (spontaneous), spontaneous (no gene).
- H2O + XTP → H+ + Diphosphate + Xanthosine 5'-phosphate in the cytosol. Nucleoside triphosphate pyrophosphorylase (xtp) (EC 3.6.1.66), encoded by WP_018377063.1.
- ATP + H+ + Nicotinate D-ribonucleotide ⇌ Deamino-NAD+ + Diphosphate in the cytosol. Nicotinate-nucleotide adenylyltransferase (EC 2.7.7.18), encoded by WP_018378647.1.
- CMP + H2O → Cytidine + Phosphate in the cytosol. 5'-nucleotidase (CMP) (EC 3.1.3.91), encoded by WP_018377110.1.
- Cytidine + H+ + H2O → Ammonium + Uridine in the cytosol. Cytidine deaminase (EC 3.5.4.5), encoded by WP_018378765.1.
- ATP + Cytidine → ADP + CMP + H+ in the cytosol. ATP:cytidine 5'-phosphotransferase (EC 2.7.1.48), encoded by WP_018377122.1 or WP_018377792.1.
- Cytidine + GTP → CMP + GDP + H+ in the cytosol. Cytidine kinase (GTP) (EC 2.7.1.48), encoded by WP_018377122.1 or WP_018377792.1.
- DAMP + H2O → Deoxyadenosine + Phosphate in the cytosol. 5'-nucleotidase (dAMP) (EC 3.1.3.89), encoded by WP_018377110.1.
- AMP + H2O → Adenosine + Phosphate in the cytosol. 5'-nucleotidase (AMP) (EC 3.1.3.5), encoded by WP_018377110.1.
- Adenosine + ATP → ADP + AMP + H+ in the cytosol. Adenosine kinase (EC 2.7.1.74), encoded by WP_026217439.1.
- GTP + H2O → GDP + H+ + Phosphate in the cytosol. Nucleoside-triphosphatase (GTP) (EC 3.6.5.6), encoded by WP_018378949.1.
- CTP + H2O → CDP + H+ + Phosphate in the cytosol. Nucleoside-triphosphatase (CTP) (EC 3.6.1.5), encoded by WP_018378949.1.
- GTP + H2O → GMP + H+ + Diphosphate in the cytosol. Nucleoside triphosphate pyrophosphorylase (gtp) (EC 3.6.1.8), encoded by WP_018378116.1.
- CTP + H2O → CMP + H+ + Diphosphate in the cytosol. Nucleoside triphosphate pyrophosphorylase (ctp) (EC 3.6.1.8), encoded by WP_018378513.1.
- GDP + Reduced thioredoxin → DGDP + H2O + Oxidized thioredoxin in the cytosol. Ribonucleoside-diphosphate reductase (GDP) (EC 1.17.4.1), encoded by WP_018378302.1 and WP_042361639.1.
- ATP + DGMP ⇌ ADP + DGDP in the cytosol. Deoxyguanylate kinase (dGMP:ATP) (EC 2.7.4.8), encoded by WP_018377804.1.
- Reduced thioredoxin + UDP → DUDP + H2O + Oxidized thioredoxin in the cytosol. Ribonucleoside-diphosphate reductase (UDP) (EC 1.17.4.1), no gene assigned.
- ATP + DUMP ⇌ ADP + DUDP in the cytosol. Uridylate kinase (dUMP) (EC 2.7.4.9), encoded by WP_018378371.1 or WP_018379033.1 or WP_083903889.1.
- ATP + Reduced thioredoxin → DATP + H2O + Oxidized thioredoxin in the cytosol. Ribonucleoside triphosphate reductase  ATP (EC 1.17.4.2), encoded by WP_018377539.1 or WP_018378733.1 or WP_018379148.1.
- DATP + H+ + H2O → DITP + Ammonium in the cytosol. DATP amine hydrolysis (spontaneous), spontaneous (no gene).
- DITP + H2O → DIMP + H+ + Diphosphate in the cytosol. Nucleoside triphosphate pyrophosphorylase (ditp) (EC 3.6.1.66), encoded by WP_018377063.1.
- DIMP + H2O → Deoxyinosine + Phosphate in the cytosol. 5'-nucleotidase (dIMP), no gene assigned.
- GTP + Reduced thioredoxin → DGTP + H2O + Oxidized thioredoxin in the cytosol. Ribonucleoside triphosphate reductase  GTP (EC 1.17.4.2), encoded by WP_018377539.1 or WP_018378733.1 or WP_018379148.1.
- DGTP + H2O → DGMP + H+ + Diphosphate in the cytosol. Nucleoside triphosphate pyrophosphorylase (dgtp) (EC 3.6.1.19), encoded by WP_018378116.1.
- DGMP + H2O → Deoxyguanosine + Phosphate in the cytosol. 5'-nucleotidase (dGMP) (EC 3.1.3.89), encoded by WP_018377110.1.
- CTP + Reduced thioredoxin → DCTP + H2O + Oxidized thioredoxin in the cytosol. Ribonucleoside triphosphate reductase  CTP (EC 1.17.4.2), encoded by WP_018377539.1 or WP_018378733.1 or WP_018379148.1.
- DCTP + H2O → DCMP + H+ + Diphosphate in the cytosol. Nucleoside triphosphate pyrophosphorylase (dctp) (EC 3.6.1.65), encoded by WP_018378513.1.
- DCMP + H2O → Deoxycytidine + Phosphate in the cytosol. 5'-nucleotidase (dCMP) (EC 3.1.3.89), encoded by WP_018377110.1.
- Deoxycytidine + H+ + H2O → Deoxyuridine + Ammonium in the cytosol. Deoxycytidine deaminase (EC 3.5.4.5), encoded by WP_018378765.1.
- ATP + Deoxyuridine → ADP + DUMP + H+ in the cytosol. Deoxyuridine kinase (ATP:Deoxyuridine) (EC 2.7.1.21), encoded by WP_018378694.1.
- DUMP + H2O → Deoxyuridine + Phosphate in the cytosol. 5'-nucleotidase (dUMP) (EC 3.1.3.89), encoded by WP_018377097.1 or WP_018377110.1 or WP_018378027.1.
- DUMP + 5,10-Methylenetetrahydrofolate → 7,8-Dihydrofolate + DTMP in the cytosol. Thymidylate synthase (EC 2.1.1.45), encoded by WP_018378161.1.
- ATP + DTMP ⇌ ADP + DTDP in the cytosol. DTMP kinase (EC 2.7.4.9), encoded by WP_018378371.1.
- ATP + DTDP ⇌ ADP + DTTP in the cytosol. Nucleoside-diphosphate kinase (ATP:dTDP) (EC 2.7.4.6), no gene assigned.
- DTMP + H2O → Phosphate + Thymidine in the cytosol. 5'-nucleotidase (dTMP) (EC 3.1.3.89), encoded by WP_018377097.1 or WP_018377110.1 or WP_018378027.1.
- ATP + Thymidine → ADP + DTMP + H+ in the cytosol. Thymidine kinase (ATP:thymidine) (EC 2.7.1.21), encoded by WP_018378694.1.
- Reduced thioredoxin + UTP → DUTP + H2O + Oxidized thioredoxin in the cytosol. Ribonucleoside triphosphate reductase  UTP (EC 1.17.4.2), encoded by WP_018377539.1 or WP_018378733.1 or WP_018379148.1.
- DUTP + H2O → DUMP + H+ + Diphosphate in the cytosol. DUTP diphosphatase (EC 3.6.1.23), encoded by WP_018377477.1.

Genes: WP_018377723.1, WP_026217439.1, WP_018379062.1, WP_026217437.1, WP_018377511.1, WP_018378765.1, WP_018377122.1, WP_018377792.1, WP_018379033.1, WP_018378157.1, WP_018377804.1, WP_018378371.1, WP_018378694.1, WP_018378220.1, WP_018378222.1, WP_018378767.1, WP_018377477.1, WP_018377665.1, WP_018378647.1, WP_018377097.1, WP_018377110.1, WP_018378027.1, WP_018378949.1, WP_018378116.1, WP_018377063.1, WP_018378513.1, WP_018378302.1, WP_042361639.1, WP_018377539.1, WP_018378733.1, WP_018379148.1, WP_018378161.1, WP_083903889.1, WP_018378142.1, WP_018378381.1, WP_018378701.1